A KEGG organism pathway
Organism: Vibrio aestuarianus 08_114_4T3 (Prokaryotes > Bacteria > other Gammaproteobacteria > Vibrionales)
Derived from the reference map by orthology, which does not show that the pathway is active here.
Only part of this genome's gene assignments is listed here.

## Reactions
  Pyruvate => (S)-2-Acetolactate. (S)-2-Acetolactate + CO2 <=> 2 Pyruvate (R00226, EC 2.2.1.6). Catalysed by acetolactate synthase I/III small subunit: ilvN (MCL31_09345).
  2-Oxobutanoate => (S)-2-Aceto-2-hydroxybutanoate. Pyruvate + 2-Oxobutanoate <=> (S)-2-Aceto-2-hydroxybutanoate + CO2 (R08648, EC 2.2.1.6). Catalysed by acetolactate synthase I/III small subunit: ilvN.
  L-Threonine => 2-Oxobutanoate. L-Threonine <=> 2-Oxobutanoate + Ammonia (R00996, EC 4.3.1.19). Catalysed by threonine dehydratase: ilvA (MCL31_06765).

The pathway described above: Valine, leucine and isoleucine biosynthesis - Vibrio aestuarianus 08_114_4T3
KEGG pathway vaes00290
Class: Metabolism > Amino acid metabolism

## Modules complete in this genome
  Isoleucine biosynthesis, threonine => 2-oxobutanoate => isoleucine (M00570)
